# Amino acid metabolism > biosynthesis > aspartate family > aspartate-derived amino acids > methionine > S-methylmethionine cycle > homocysteine S-methyltransferase

Organism: Asparagus officinalis
Source: MapMan bin assignment (PLAZA 5.0)

Genes assigned to this bin (3):
- evm.TU.AsparagusV1_03.526.V1.1
- evm.TU.AsparagusV1_03.1550.V1.1
- evm.TU.AsparagusV1_08.2236.V1.1

Identifier: 4.1.2.2.6.3.1
Parent bin: Amino acid metabolism > biosynthesis > aspartate family > aspartate-derived amino acids > methionine > S-methylmethionine cycle
